A KEGG organism pathway
Organism: Pelotomaculum thermopropionicum (Prokaryotes > Bacteria > Clostridia > Pelotomaculum)
Projected from a reference pathway through KEGG orthologs, so not all of it need apply to this organism.

Genes
- SecD (PTH_1035): preprotein translocase subunit SecD [K03072]
- SecF (PTH_1036): preprotein translocase subunit SecF [K03074]
- PTH_0304: hypothetical membrane protein [K03073]
- PTH_2717: hypothetical membrane protein [K03075]
- SecY (PTH_0340): preprotein translocase subunit SecY [K03076]
- YajC (PTH_1033): preprotein translocase subunit YajC [K03210]
- YidC (PTH_2919): preprotein translocase subunit YidC [K03217]
- SecA (PTH_2753): preprotein translocase subunit SecA [K03070; EC 7.4.2.8]
- FtsY (PTH_1737): signal recognition particle GTPase [K03110]
- Ffh (PTH_1724): signal recognition particle GTPase [K03106; EC 3.6.5.4]
- TatA (PTH_1709): Sec-independent protein secretion pathway components [K03116]
- TatA (PTH_1715): Sec-independent protein secretion pathway components [K03116]
- TatC (PTH_1710): Sec-independent protein secretion pathway component TatC [K03118]
- PulE (PTH_1134): type II secretory pathway, ATPase PulE/tfp pilus assembly pathway, ATPase PilB [K02652]
- VirD4 (PTH_2488): type IV secretory pathway, VirD4 components

This pathway is Bacterial secretion system - Pelotomaculum thermopropionicum.
KEGG pathway pth03070
Class: Environmental Information Processing > Membrane transport
